Solute transport > carrier-mediated transport > DMT superfamily > NST-TPT group > phosphometabolite transporter (KVAG)
Ceratophyllum demersum, MapMan bin assignment (PLAZA 5.0)

Identifier: 24.2.1.1.2
Parent bin: Solute transport > carrier-mediated transport > DMT superfamily > NST-TPT group

Genes assigned to this bin (2):
- CDE06G1519
- CDE08G1540
